XMP biosynthesis via de novo pathway in Myxococcus xanthus DK 1622

Class: Purine metabolism. Proteins placed by automatic annotation (unreviewed entries).

Sub-pathway: XMP from IMP
Step 1 of 1: IMP dehydrogenase (EC 1.1.1.205). Genes: guaB (MXAN_3777, Q1D5W4)
  IMP + NAD(+) + H2O = XMP + NADH + H(+) [RHEA:11708]
